A KEGG organism pathway
Organism: Kangiella aquimarina (Prokaryotes > Bacteria > other Gammaproteobacteria > Kangiella)
The steps and any description are KEGG's general ones. This genome's genes are matched to them by orthology.
Only part of this genome's gene assignments is listed here.

## Reaction sequence 1
1) Pimeloyl-[acyl-carrier protein] => 8-Amino-7-oxononanoate. Pimeloyl-[acyl-carrier protein] + L-Alanine <=> 8-Amino-7-oxononanoate + Acyl-carrier protein + CO2 (R10124, EC 2.3.1.47). Catalysed by 8-amino-7-oxononanoate synthase: bioF (SR900_04250).
2) New starting compound: Pimeloyl-CoA => 8-Amino-7-oxononanoate. Pimeloyl-CoA + L-Alanine <=> 8-Amino-7-oxononanoate + CoA + CO2 (R03210, EC 2.3.1.47). Catalysed by 8-amino-7-oxononanoate synthase: bioF.
3) 8-Amino-7-oxononanoate => 7,8-Diaminononanoate. S-Adenosyl-L-methionine + 8-Amino-7-oxononanoate <=> S-Adenosyl-4-methylthio-2-oxobutanoate + 7,8-Diaminononanoate (R03231, EC 2.6.1.62). Catalysed by adenosylmethionine---8-amino-7-oxononanoate aminotransferase: SR900_00895.
4) 7,8-Diaminononanoate => Dethiobiotin. ATP + 7,8-Diaminononanoate + CO2 <=> ADP + Orthophosphate + Dethiobiotin (R03182, EC 6.3.3.3). Catalysed by dethiobiotin synthetase: bioD (SR900_04270).
5) Dethiobiotin => Biotin. Dethiobiotin + Sulfur donor + 2 S-Adenosyl-L-methionine + 2 e- + 2 H+ <=> Biotin + 2 L-Methionine + 2 5'-Deoxyadenosine (R01078, EC 2.8.1.6). Catalysed by biotin synthase: bioB (SR900_04245).

## Reaction sequence 2 (genes listed for only part of it)
1) Malonyl-[acyl-carrier protein] => Malonyl-[acp] methyl ester. S-Adenosyl-L-methionine + Malonyl-[acyl-carrier protein] <=> S-Adenosyl-L-homocysteine + Malonyl-[acp] methyl ester (R09543, EC 2.1.1.197). Catalysed by malonyl-CoA O-methyltransferase: bioC (SR900_04260).
2) Malonyl-[acp] methyl ester => 3-Ketoglutaryl-[acp] methyl ester. Malonyl-[acp] methyl ester + Malonyl-[acyl-carrier protein] <=> 3-Ketoglutaryl-[acp] methyl ester + CO2 + Acyl-carrier protein (R10115, EC 2.3.1.179, 2.3.1.41). Catalysed by 3-oxoacyl-[acyl-carrier-protein] synthase I: SR900_02080, fabB (SR900_04415); 3-oxoacyl-[acyl-carrier-protein] synthase II: SR900_02065, fabF (SR900_08605).
3) 3-Ketoglutaryl-[acp] methyl ester => 3-Hydroxyglutaryl-[acp] methyl ester. 3-Ketoglutaryl-[acp] methyl ester + NADPH + H+ <=> 3-Hydroxyglutaryl-[acp] methyl ester + NADP+ (R10116, EC 1.1.1.100). Catalysed by 3-oxoacyl-[acyl-carrier protein] reductase: SR900_00145, fabG (SR900_02070), fabG (SR900_08615).
4) 3-Hydroxyglutaryl-[acp] methyl ester => Enoylglutaryl-[acp] methyl ester. 3-Hydroxyglutaryl-[acp] methyl ester <=> Enoylglutaryl-[acp] methyl ester + H2O (R10117, EC 4.2.1.59). Catalysed by 3-hydroxyacyl-[acyl-carrier-protein] dehydratase: fabZ (SR900_05365).
5) Enoylglutaryl-[acp] methyl ester => Glutaryl-[acp] methyl ester. Reaction R10118.
6) Glutaryl-[acp] methyl ester => 3-Ketopimeloyl-[acp] methyl ester. Glutaryl-[acp] methyl ester + Malonyl-[acyl-carrier protein] <=> 3-Ketopimeloyl-[acp] methyl ester + CO2 + Acyl-carrier protein (R10119, EC 2.3.1.179, 2.3.1.41). Catalysed by 3-oxoacyl-[acyl-carrier-protein] synthase I: SR900_02080, fabB; 3-oxoacyl-[acyl-carrier-protein] synthase II: SR900_02065, fabF.
7) 3-Ketopimeloyl-[acp] methyl ester => 3-Hydroxypimeloyl-[acp] methyl ester. 3-Ketopimeloyl-[acp] methyl ester + NADPH + H+ <=> 3-Hydroxypimeloyl-[acp] methyl ester + NADP+ (R10120, EC 1.1.1.100). Catalysed by 3-oxoacyl-[acyl-carrier protein] reductase: SR900_00145, fabG.
8) 3-Hydroxypimeloyl-[acp] methyl ester => Enoylpimeloyl-[acp] methyl ester. 3-Hydroxypimeloyl-[acp] methyl ester <=> Enoylpimeloyl-[acp] methyl ester + H2O (R10121, EC 4.2.1.59). Catalysed by 3-hydroxyacyl-[acyl-carrier-protein] dehydratase: fabZ.
9) Enoylpimeloyl-[acp] methyl ester => Pimeloyl-[acyl-carrier protein] methyl ester. Reaction R10122.
10) Pimeloyl-[acyl-carrier protein] methyl ester => Pimeloyl-[acyl-carrier protein]. Pimeloyl-[acyl-carrier protein] methyl ester + H2O <=> Pimeloyl-[acyl-carrier protein] + Methanol (R09725, EC 3.1.1.85). Catalysed by pimeloyl-[acyl-carrier protein] methyl ester esterase: bioH (SR900_04255).

## Further reactions
  8-Amino-7-(carboxyamino)nonanoate => Dethiobiotin. 8-Amino-7-(carboxyamino)nonanoate + ATP <=> Dethiobiotin + ADP + Orthophosphate (R12934, EC 6.3.3.3). Catalysed by dethiobiotin synthetase: bioD.
  Biotin => Biotinyl-5'-AMP. ATP + Biotin <=> Diphosphate + Biotinyl-5'-AMP (R01074, EC 6.3.4.15). Catalysed by BirA family transcriptional regulator, biotin operon repressor / biotin---[acetyl-CoA-carboxylase] ligase: birA (SR900_12510).
  Biotinyl-5'-AMP => Holo-[carboxylase]. Biotinyl-5'-AMP + Apo-[carboxylase] <=> AMP + Holo-[carboxylase] (R05145, EC 6.3.4.15). Catalysed by BirA family transcriptional regulator, biotin operon repressor / biotin---[acetyl-CoA-carboxylase] ligase: birA.

This pathway is Biotin metabolism - Kangiella aquimarina.
KEGG pathway kam00780
Class: Metabolism > Metabolism of cofactors and vitamins

Biotin (vitamin H or vitamin B7) is the essential cofactor of biotin-dependent carboxylases, such as pyruvate carboxylase and acetyl-CoA carboxylase. Mammals cannot synthesize biotin, while in bacteria, fungi, and plants it is synthesized from pimelate thioester through different pathways. In E. coli and many organisms, pimelate thioester is derived from malonyl-ACP. The pathway starts with the methylation to malonyl-ACP methyl ester, followed by the fatty acid chain elongation cycle to form pimeloyl-ACP methyl ester, which is then demethylated to form pimeloyl-ACP. Pimeloyl-ACP is converted to biotin through the final four steps in the biotin bicyclic ring assembly, which are conserved among biotin-producing organisms. In B. subtilis, biotin is derived from pimeloyl-ACP formed by oxidative cleavage of long-chain acyl-ACPs. Some bacteria synthesize biotin from pimeloyl-CoA derived from pimelate. Biotin is covalently attached to biotin-dependent carboxylase by biotin protein ligase, also known as holocarboxylase synthase in mammals, to form an active holocarboxylase. After degradation of the biotinylated carboxylase into biocytin, it is further degraded by biotinidase to release free biotin, which is recycled in holocarboxylase synthesis. Biotin is catabolized by beta-oxidation of the valeric acid side chain or oxidation of sulfur in the heterocyclic ring.

## Modules complete in this genome
  Biotin biosynthesis, pimeloyl-ACP/CoA => biotin (M00123)
